One subsystem of AGORA2 Bifidobacterium longum subsp infantis BT1, a genome-scale metabolic model of Bifidobacterium longum subsp infantis BT1, version 2.01: 24 reactions and 11 genes.

1. (R)-2,3-Dihydroxy-3-methylpentanoate:NADP+ oxidoreductase, EC 1.1.1.86
   (R)-2,3-Dihydroxy-3-methylpentanoate + NADP+ ⇌ (R)-3-Hydroxy-3-methyl-2-oxopentanoate + H+ + NADPH  (cytosol)
   Genes: Bifidobacterium_longum_subsp_infantis_BT1__.RAST.CDS.788 or Bifidobacterium_longum_subsp_infantis_BT1__.RAST.CDS.782

2. (S)-2-Aceto-2-hydroxybutanoate isomerase, EC 1.1.1.86, 5.4.99.3
   (S)-2-Aceto-2-hydroxybutanoate ⇌ (R)-3-Hydroxy-3-methyl-2-oxopentanoate  (cytosol)
   Genes: Bifidobacterium_longum_subsp_infantis_BT1__.RAST.CDS.788 or Bifidobacterium_longum_subsp_infantis_BT1__.RAST.CDS.782

3. dihydroxy-acid dehydratase (2,3-dihydroxy-3-methylbutanoate), EC 4.2.1.9
   (R)-2,3-Dihydroxy-3-methylbutanoate → 3-methyl-2-oxobutanoate + H2O  (cytosol)
   Genes: Bifidobacterium_longum_subsp_infantis_BT1__.RAST.CDS.232

4. 3-methyl-2-oxobutanoate synthase, EC 2.3.3.13, 4.1.3.12
   3-Carboxy-3-hydroxy-4-methylpentanoate + CoA + H+ ⇌ 3-methyl-2-oxobutanoate + Acetyl-CoA + H2O  (cytosol)
   Genes: Bifidobacterium_longum_subsp_infantis_BT1__.RAST.CDS.824

5. Valine Transaminase, EC 2.6.1.42, 2.6.1.6
   2-Oxoglutarate + L-valine ⇌ 3-methyl-2-oxobutanoate + L-glutamate  (cytosol)
   Genes: Bifidobacterium_longum_subsp_infantis_BT1__.RAST.CDS.2035

6. Valine-pyruvate aminotransferase, reversible, EC 2.6.1.66
   Pyruvate + L-valine ⇌ 3-methyl-2-oxobutanoate + L-alanine  (cytosol)
   Genes: Bifidobacterium_longum_subsp_infantis_BT1__.RAST.CDS.1284

7. Isoleucine Transaminase, EC 2.6.1.42
   2-Oxoglutarate + L-isoleucine ⇌ 3-methyl-2-oxopentanoate + L-glutamate  (cytosol)
   Genes: Bifidobacterium_longum_subsp_infantis_BT1__.RAST.CDS.2035

8. 2-oxoisovalerate dehydrogenase (acylating; 3-methyl-2-oxopentanoate), EC 1.2.1.25
   3-methyl-2-oxopentanoate + CoA + NAD+ → 2-methylbutanoyl-CoA(4-) + CO2 + NADH  (cytosol)

9. Leucine Transaminase, EC 2.6.1.42, 2.6.1.6, 2.6.1.67
   2-Oxoglutarate + L-leucine ⇌ 4-methyl-2-oxopentanoate + L-glutamate  (cytosol)
   Genes: Bifidobacterium_longum_subsp_infantis_BT1__.RAST.CDS.2035

10. 2-oxoisovalerate dehydrogenase (acylating; 4-methyl-2-oxopentaoate), EC 1.2.1.25
   4-methyl-2-oxopentanoate + CoA + NAD+ ⇌ CO2 + Isovaleryl-CoA + NADH  (cytosol)

11. Alpha-ketovalerate biosynthesis
   2-Oxobutanoate + Acetyl-CoA + H2O + NAD+ → alpha-Ketovalerate + CO2 + CoA + H+ + NADH  (cytosol)

12. L-norvaline biosynthesis
   alpha-Ketovalerate + NADH + Ammonium → H2O + NAD+ + L-Norvaline  (cytosol)

13. L-norvaline decarboxylase
   H+ + L-Norvaline → n-butylamine + CO2  (cytosol)

14. Dihydroxy-acid dehydratase (2,3-dihydroxy-3-methylpentanoate), EC 4.2.1.9
   (R)-2,3-Dihydroxy-3-methylpentanoate → 3-methyl-2-oxopentanoate + H2O  (cytosol)
   Genes: Bifidobacterium_longum_subsp_infantis_BT1__.RAST.CDS.232

15. 3-isopropylmalate dehydrogenase (EC 1.1.1.85)
   3-Carboxy-2-hydroxy-4-methylpentanoate + NAD+ ⇌ 3-Carboxy-4-methyl-2-oxopentanoate + H+ + NADH  (cytosol)
   Genes: Bifidobacterium_longum_subsp_infantis_BT1__.RAST.CDS.169

16. 2-Oxo-4-methyl-3-carboxypentanoate decarboxylation, EC 1.1.1.85
   3-Carboxy-4-methyl-2-oxopentanoate + H+ → 4-methyl-2-oxopentanoate + CO2  (cytosol)

17. 3-isopropylmalate dehydratase, EC 4.2.1.33
   3-Carboxy-2-hydroxy-4-methylpentanoate ⇌ 2-Isopropylmaleate + H2O  (cytosol)
   Genes: Bifidobacterium_longum_subsp_infantis_BT1__.RAST.CDS.447 or Bifidobacterium_longum_subsp_infantis_BT1__.RAST.CDS.448 or (Bifidobacterium_longum_subsp_infantis_BT1__.RAST.CDS.448 and Bifidobacterium_longum_subsp_infantis_BT1__.RAST.CDS.447)

18. 2-isopropylmalate hydratase, EC 4.2.1.33
   2-Isopropylmaleate + H2O ⇌ 3-Carboxy-3-hydroxy-4-methylpentanoate  (cytosol)
   Genes: Bifidobacterium_longum_subsp_infantis_BT1__.RAST.CDS.447 or Bifidobacterium_longum_subsp_infantis_BT1__.RAST.CDS.448 or (Bifidobacterium_longum_subsp_infantis_BT1__.RAST.CDS.447 and Bifidobacterium_longum_subsp_infantis_BT1__.RAST.CDS.448)

19. ketol-acid reductoisomerase (2,3-dihydroxy-3-methylbutanoate), EC 1.1.1.86
   (R)-2,3-Dihydroxy-3-methylbutanoate + NADP+ ⇌ (S)-2-Acetolactate + H+ + NADPH  (cytosol)
   Genes: Bifidobacterium_longum_subsp_infantis_BT1__.RAST.CDS.788 or Bifidobacterium_longum_subsp_infantis_BT1__.RAST.CDS.782

20. 2-Acetolactate pyruvate-lyase (carboxylating), EC 2.2.1.6
   (S)-2-Acetolactate + Thiamine diphosphate ⇌ Hydroxy ethyl Thiamin diphosphate + Pyruvate  (cytosol)
   Genes: Bifidobacterium_longum_subsp_infantis_BT1__.RAST.CDS.1060 and Bifidobacterium_longum_subsp_infantis_BT1__.RAST.CDS.1059

21. (S)-2-Aceto-2-hydroxybutanoate pyruvate-lyase (carboxylating), EC 2.2.1.6
   2-Oxobutanoate + Hydroxy ethyl Thiamin diphosphate ⇌ (S)-2-Aceto-2-hydroxybutanoate + Thiamine diphosphate  (cytosol)
   Genes: Bifidobacterium_longum_subsp_infantis_BT1__.RAST.CDS.1059 and Bifidobacterium_longum_subsp_infantis_BT1__.RAST.CDS.1060

22. pyruvatethiamin diphosphate acetaldehydetransferase, EC 2.2.1.6
   H+ + Pyruvate + Thiamine diphosphate → CO2 + Hydroxy ethyl Thiamin diphosphate  (cytosol)
   Genes: Bifidobacterium_longum_subsp_infantis_BT1__.RAST.CDS.1059 and Bifidobacterium_longum_subsp_infantis_BT1__.RAST.CDS.1060

23. (S)-2-Acetolactate isomerase, EC 5.4.99.3, 1.1.1.86
   (S)-2-Acetolactate ⇌ 2-Oxo-3-hydroxyisovalerate  (cytosol)
   Genes: Bifidobacterium_longum_subsp_infantis_BT1__.RAST.CDS.788 or Bifidobacterium_longum_subsp_infantis_BT1__.RAST.CDS.782

24. ketol-acid reductoisomerase (2,3-dihydroxy-3-methylbutanoate), EC 1.1.1.86
   (R)-2,3-Dihydroxy-3-methylbutanoate + NADP+ ⇌ 2-Oxo-3-hydroxyisovalerate + H+ + NADPH  (cytosol)
   Genes: Bifidobacterium_longum_subsp_infantis_BT1__.RAST.CDS.782 or Bifidobacterium_longum_subsp_infantis_BT1__.RAST.CDS.788

Subsystem: Valine, leucine, and isoleucine metabolism